Organism: Saitoella complicata NRRL Y-17804. Proteins placed by automatic annotation (unreviewed entries).

Other members. Genes: G7K_1121-t1 (A0A0E9NAT2)

Pathway: pyridoxal 5'-phosphate salvage (cofactor metabolism) in Saitoella complicata NRRL Y-17804.
